Pathway: Fructose and mannose metabolism - Pseudodesulfovibrio nedwellii
KEGG pathway pnw00051
Organism: Pseudodesulfovibrio nedwellii (Prokaryotes > Bacteria > Thermodesulfobacteriota > Pseudodesulfovibrio)
Projected from a reference pathway through KEGG orthologs, so not all of it need apply to this organism.
Class: Metabolism > Carbohydrate metabolism

[GDP-Man biosynthesis, Fru-6P => GDP-Man (module M01000, complete in this genome)]
1) D-Fructose 6-phosphate <=> D-Mannose 6-phosphate. D-Mannose 6-phosphate <=> D-Fructose 6-phosphate (R00772, EC 5.3.1.8). Catalysed by mannose-1-phosphate guanylyltransferase / mannose-6-phosphate isomerase: SYK_01580.
2) D-Mannose 6-phosphate <=> D-Mannose 1-phosphate (R01818, EC 5.4.2.8). Catalysed by phosphomannomutase / phosphoglucomutase: SYK_12150.
3) D-Mannose 1-phosphate => GDP-mannose. GTP + D-Mannose 1-phosphate <=> Diphosphate + GDP-mannose (R00885, EC 2.7.7.13). Catalysed by mannose-1-phosphate guanylyltransferase / mannose-6-phosphate isomerase: SYK_01580.

[GDP-L-Fuc biosynthesis, GDP-Man => GDP-L-Fuc (module M01016, complete in this genome)]
1) GDP-mannose => GDP-4-dehydro-6-deoxy-D-mannose. GDP-mannose <=> GDP-4-dehydro-6-deoxy-D-mannose + H2O (R00888, EC 4.2.1.47). Catalysed by GDPmannose 4,6-dehydratase: gmd (SYK_24270).
2) GDP-4-dehydro-6-deoxy-D-mannose => GDP-L-fucose. GDP-L-fucose + NADP+ <=> GDP-4-dehydro-6-deoxy-D-mannose + NADPH + H+ (R05692, EC 1.1.1.271). Catalysed by GDP-L-fucose synthase: fcl (SYK_24280).

[Further reactions]
* D-Fructose => D-Fructose 6-phosphate. ATP + D-Fructose <=> ADP + D-Fructose 6-phosphate (R00760, EC 2.7.1.4). Catalysed by fructokinase: SYK_20750.
* D-Fructose 6-phosphate => D-Fructose 1,6-bisphosphate. ATP + D-Fructose 6-phosphate <=> ADP + D-Fructose 1,6-bisphosphate (R00756, EC 2.7.1.11). Catalysed by 6-phosphofructokinase 1: pfkA_1 (SYK_21150), pfkA_2 (SYK_23080).
* D-Fructose 1,6-bisphosphate => D-Fructose 6-phosphate. D-Fructose 1,6-bisphosphate + H2O <=> D-Fructose 6-phosphate + Orthophosphate (R00762, EC 3.1.3.11). Catalysed by fructose-1,6-bisphosphatase II: glpX (SYK_24760); fructose-1,6-bisphosphatase I: fbp (SYK_03530).
* D-Fructose 1,6-bisphosphate <=> D-Glyceraldehyde 3-phosphate. D-Fructose 1,6-bisphosphate <=> Glycerone phosphate + D-Glyceraldehyde 3-phosphate (R01068, EC 4.1.2.13). Catalysed by fructose-bisphosphate aldolase, class II: SYK_17250; fructose-bisphosphate aldolase, class I: aroA'_2 (SYK_21880); fructose-bisphosphate aldolase / 2-amino-3,7-dideoxy-D-threo-hept-6-ulosonate synthase: aroA'_1 (SYK_09670), aroA'_3 (SYK_31790).
* D-Glyceraldehyde 3-phosphate <=> Glycerone phosphate (R01015, EC 5.3.1.1). Catalysed by triosephosphate isomerase (TIM): tpiA (SYK_05400).
* D-Fructose 1-phosphate <=> Glycerone phosphate + D-Glyceraldehyde (R02568, EC 4.1.2.13). Catalysed by fructose-bisphosphate aldolase, class II: SYK_17250; fructose-bisphosphate aldolase, class I: aroA'_2; fructose-bisphosphate aldolase / 2-amino-3,7-dideoxy-D-threo-hept-6-ulosonate synthase: aroA'_1, aroA'_3.
* D-Mannose => D-Mannose 6-phosphate. Protein N(pi)-phospho-L-histidine + D-Mannose <=> Protein histidine + D-Mannose 6-phosphate (R02630, EC 2.7.1.191). Catalysed by mannose PTS system EIIA component: SYK_06400; mannose PTS system EIID component: SYK_19280.
* D-Allose 6-phosphate <=> D-Allulose 6-phosphate (R09030, EC 5.3.1.6). Catalysed by ribose 5-phosphate isomerase B: SYK_24780.

[Compounds on the reference map, across all species]
D-Fructose 6-phosphate; D-Fructose; GDP-mannose; Glycerone phosphate; D-Glyceraldehyde 3-phosphate; D-Mannose; (S)-Lactate; L-Sorbose; alpha-D-Glucose; D-Mannose 6-phosphate; GDP-L-fucose; D-Fructose 1,6-bisphosphate; Mannitol; (S)-Lactaldehyde; Mannan; L-Rhamnose; D-Glyceraldehyde; D-Mannose 1-phosphate; D-Mannitol 1-phosphate; beta-D-Fructose 2,6-bisphosphate; D-Sorbitol; L-Rhamnulose; GDP-D-mannuronate; L-Fucose; D-Fructose 1-phosphate; Sorbitol 6-phosphate; L-Fuculose 1-phosphate; L-Rhamnulose 1-phosphate; GDP-4-dehydro-6-deoxy-D-mannose; Fructan; D-Allose; L-Fuconate; L-Fuculose; (Alginate)n; L-Rhamnonate; L-Rhamnofuranose; 1,4-beta-D-Mannan; Sorbose 1-phosphate; D-Allose 6-phosphate; GDP-6-deoxy-D-talose; L-Fucose 1-phosphate; L-Rhamnono-1,4-lactone; GDP-6-deoxy-D-mannose; beta-D-Fructose 2-phosphate; 2-Dehydro-3-deoxy-L-fuconate; 2-Dehydro-3-deoxy-L-rhamnonate; (beta-D-Mannuronate)n; Oligouronide with 4-deoxy-alpha-L-erythro-hex-4-enopyranuronosyl group; ADP-mannose; 2-(alpha-D-Mannosyl)-3-phosphoglycerate; 2-O-(alpha-D-Mannosyl)-D-glycerate; L-Fucono-1,5-lactone; D-Allulose 6-phosphate; 2,4-Diketo-3-deoxy-L-fuconate; beta-L-Fucopyranose

[Modules complete in this genome]
* GDP-L-Fuc biosynthesis, GDP-Man => GDP-L-Fuc (M01016)
* GDP-Man biosynthesis, Fru-6P => GDP-Man (M01000)

[Related pathways]
* Glycolysis / Gluconeogenesis; Galactose metabolism; Ascorbate and aldarate metabolism; Amino sugar and nucleotide sugar metabolism; Pyruvate metabolism
